Pyridoxine 5'-phosphate biosynthesis in Antrostomus carolinensis

Class: Cofactor biosynthesis. Proteins placed by automatic annotation (unreviewed entries).

Sub-pathway: pyridoxine 5'-phosphate from D-erythrose 4-phosphate
Step 3 of 5: phosphoserine transaminase (EC 2.6.1.52). Genes: N321_10508 (A0A094L9M3)
  O-phospho-L-serine + 2-oxoglutarate = 3-phosphooxypyruvate + L-glutamate [RHEA:14329]
